A KEGG organism pathway
Organism: Congregibacter brevis (Prokaryotes > Bacteria > other Gammaproteobacteria > Congregibacter)
Genes are placed on KEGG's reference pathway by orthology. The organism may not use every step.
Only part of this genome's gene assignments is listed here.

Reaction sequence 1 (genes listed for only part of it):
Step 1: L-Glutamate => L-Glutamyl-tRNA(Glu). tRNA(Glu) + L-Glutamate + ATP <=> L-Glutamyl-tRNA(Glu) + Diphosphate + AMP (R05578, EC 6.1.1.17). Catalysed by glutamyl-tRNA synthetase: gltX (R0137_09665).
Step 2: L-Glutamyl-tRNA(Glu) => (S)-4-Amino-5-oxopentanoate. L-Glutamyl-tRNA(Glu) + NADPH + H+ <=> (S)-4-Amino-5-oxopentanoate + tRNA(Glu) + NADP+ (R04109, EC 1.2.1.70). Catalysed by glutamyl-tRNA reductase: hemA (R0137_07025).
Step 3: (S)-4-Amino-5-oxopentanoate => 5-Aminolevulinate. 5-Aminolevulinate <=> (S)-4-Amino-5-oxopentanoate (R02272, EC 5.4.3.8). Catalysed by glutamate-1-semialdehyde 2,1-aminomutase: hemL (R0137_16850).
Step 4: 5-Aminolevulinate => Porphobilinogen. 2 5-Aminolevulinate <=> Porphobilinogen + 2 H2O (R00036, EC 4.2.1.24). Catalysed by porphobilinogen synthase: hemB (R0137_16855).
Step 5: Porphobilinogen => Hydroxymethylbilane. 4 Porphobilinogen + H2O <=> Hydroxymethylbilane + 4 Ammonia (R00084, EC 2.5.1.61). Catalysed by hydroxymethylbilane synthase: hemC (R0137_04655).
Step 6: Hydroxymethylbilane => Uroporphyrinogen III. Reaction R03165.
Step 7: Uroporphyrinogen III => Coproporphyrinogen III. Uroporphyrinogen III <=> Coproporphyrinogen III + 4 CO2 (R03197, EC 4.1.1.37). Catalysed by uroporphyrinogen decarboxylase: hemE (R0137_01470).
Step 8: Coproporphyrinogen III => Protoporphyrinogen IX. Coproporphyrinogen III + Oxygen <=> Protoporphyrinogen IX + 2 CO2 + 2 H2O (R03220, EC 1.3.3.3). Catalysed by coproporphyrinogen III oxidase: hemF (R0137_02340).
Step 9: Protoporphyrinogen IX => Protoporphyrin. Reaction R03222 or R09489 or R12605.
Step 10: Protoporphyrin => Heme. Protoporphyrin + Fe2+ <=> Heme + 2 H+ (R00310, EC 4.98.1.1). Catalysed by protoporphyrin/coproporphyrin ferrochelatase: hemH (R0137_15750).

Reaction sequence 2 (genes listed for only part of it):
Step 1: L-Glutamyl-tRNA(Glu) => (S)-4-Amino-5-oxopentanoate. Reaction R04109 (hemA), as in step 2 of reaction sequence 1.
Step 2: (S)-4-Amino-5-oxopentanoate => 5-Aminolevulinate. Reaction R02272 (hemL), as in step 3 of reaction sequence 1.
Step 3: 5-Aminolevulinate => Porphobilinogen. Reaction R00036 (hemB), as in step 4 of reaction sequence 1.
Step 4: Porphobilinogen => Hydroxymethylbilane. Reaction R00084 (hemC), as in step 5 of reaction sequence 1.
Step 5: Hydroxymethylbilane => Uroporphyrinogen III. Reaction R03165.
Step 6: Uroporphyrinogen III => Precorrin 2. 2 S-Adenosyl-L-methionine + Uroporphyrinogen III <=> 2 S-Adenosyl-L-homocysteine + Precorrin 2 (R03194, EC 2.1.1.107). Catalysed by uroporphyrin-III C-methyltransferase / precorrin-2 dehydrogenase / sirohydrochlorin ferrochelatase: cysG (R0137_11785).
Step 7: Precorrin 2 => Sirohydrochlorin. Precorrin 2 + NAD+ <=> Sirohydrochlorin + NADH + H+ (R03947, EC 1.3.1.76). Catalysed by uroporphyrin-III C-methyltransferase / precorrin-2 dehydrogenase / sirohydrochlorin ferrochelatase: cysG.
Step 8: Sirohydrochlorin => Siroheme. Siroheme + 2 H+ <=> Fe2+ + Sirohydrochlorin (R02864, EC 4.99.1.4). Catalysed by uroporphyrin-III C-methyltransferase / precorrin-2 dehydrogenase / sirohydrochlorin ferrochelatase: cysG.

Further reactions:
* Cob(II)yrinate a,c diamide => Adenosyl cobyrinate a,c diamide. 2 ATP + 2 Cob(II)yrinate a,c diamide + [Reduced NADPH---hemoprotein reductase] <=> 2 Triphosphate + 2 Adenosyl cobyrinate a,c diamide + [Oxidized NADPH---hemoprotein reductase] (R12184, EC 2.5.1.17). Catalysed by cob(I)alamin adenosyltransferase: cobO (R0137_13210).
* Coproporphyrin III => Fe-coproporphyrin III. Fe-coproporphyrin III + 2 H+ <=> Coproporphyrin III + Fe2+ (R11329, EC 4.99.1.9). Catalysed by protoporphyrin/coproporphyrin ferrochelatase: hemH.
* Cob(I)yrinate a,c diamide => Adenosyl cobyrinate a,c diamide. Cob(I)yrinate a,c diamide + ATP <=> Adenosyl cobyrinate a,c diamide + Triphosphate (R05220, EC 2.5.1.17). Catalysed by cob(I)alamin adenosyltransferase: cobO.
* Uroporphyrinogen I => Coproporphyrinogen I. Uroporphyrinogen I <=> Coproporphyrinogen I + 4 CO2 (R04972, EC 4.1.1.37). Catalysed by uroporphyrinogen decarboxylase: hemE.
* Protoporphyrin => Magnesium protoporphyrin. ATP + Protoporphyrin + Magnesium cation + H2O <=> ADP + Orthophosphate + Magnesium protoporphyrin + 2 H+ (R03877, EC 6.6.1.1). Catalysed by magnesium chelatase subunit I: bchI (R0137_14600).
* Magnesium protoporphyrin => Magnesium protoporphyrin monomethyl ester. S-Adenosyl-L-methionine + Magnesium protoporphyrin <=> S-Adenosyl-L-homocysteine + Magnesium protoporphyrin monomethyl ester (R04237, EC 2.1.1.11). Catalysed by magnesium-protoporphyrin O-methyltransferase: bchM (R0137_14475).
* Magnesium protoporphyrin monomethyl ester => 13(1)-Hydroxy-magnesium-protoporphyrin IX 13-monomethyl ester. Magnesium protoporphyrin monomethyl ester + NADPH + H+ + Oxygen <=> 13(1)-Hydroxy-magnesium-protoporphyrin IX 13-monomethyl ester + NADP+ + H2O (R06265, EC 1.14.13.81). Catalysed by magnesium-protoporphyrin IX monomethyl ester (oxidative) cyclase: acsF (R0137_14420).
* 13(1)-Hydroxy-magnesium-protoporphyrin IX 13-monomethyl ester => 13(1)-Oxo-magnesium-protoporphyrin IX 13-monomethyl ester. 13(1)-Hydroxy-magnesium-protoporphyrin IX 13-monomethyl ester + NADPH + H+ + Oxygen <=> 13(1)-Oxo-magnesium-protoporphyrin IX 13-monomethyl ester + NADP+ + 2 H2O (R06266, EC 1.14.13.81). Catalysed by magnesium-protoporphyrin IX monomethyl ester (oxidative) cyclase: acsF.
* 13(1)-Oxo-magnesium-protoporphyrin IX 13-monomethyl ester => Divinylprotochlorophyllide. 13(1)-Oxo-magnesium-protoporphyrin IX 13-monomethyl ester + NADPH + H+ + Oxygen <=> Divinylprotochlorophyllide + NADP+ + 2 H2O (R06267, EC 1.14.13.81). Catalysed by magnesium-protoporphyrin IX monomethyl ester (oxidative) cyclase: acsF.
* Divinylprotochlorophyllide => Protochlorophyllide. Divinylprotochlorophyllide + 2 H+ <=> Protochlorophyllide (R06271). Catalysed by divinyl protochlorophyllide a 8-vinyl-reductase: bchJ (R0137_14610).
* Chlorophyllide => Chlorophyll a. Chlorophyllide + Phytyl diphosphate <=> Chlorophyll a + Diphosphate (R06284, EC 2.5.1.62). Catalysed by chlorophyll/bacteriochlorophyll a synthase: chlG (R0137_14440).
* Chlorophyllide => 3-Vinylbacteriochlorophyllide a. Chlorophyllide + 2 Reduced ferredoxin + ATP + H2O + 2 H+ <=> 3-Vinylbacteriochlorophyllide a + 2 Oxidized ferredoxin + ADP + Orthophosphate (R09053, EC 1.3.7.15). Catalysed by 3,8-divinyl chlorophyllide a/chlorophyllide a reductase subunit X: R0137_14555; 3,8-divinyl chlorophyllide a/chlorophyllide a reductase subunit Y: bchY (R0137_14550); 3,8-divinyl chlorophyllide a/chlorophyllide a reductase subunit Z: bchZ (R0137_14545).
* 3-Vinylbacteriochlorophyllide a => 3-Hydroxyethylbacteriochlorophyllide a. 3-Vinylbacteriochlorophyllide a + H2O <=> 3-Hydroxyethylbacteriochlorophyllide a (R09054, EC 4.2.1.165). Catalysed by 3-vinyl bacteriochlorophyllide hydratase: bchF (R0137_14450).
* 3-Hydroxyethylbacteriochlorophyllide a => Bacteriochlorophyllide a. 3-Hydroxyethylbacteriochlorophyllide a + NAD+ <=> Bacteriochlorophyllide a + NADH + H+ (R09055, EC 1.1.1.396). Catalysed by bacteriochlorophyllide a dehydrogenase: bchC (R0137_14560).
* Bacteriochlorophyllide b => Geranylgeranyl bacteriochlorophyllide b. Bacteriochlorophyllide b + Geranylgeranyl diphosphate <=> Geranylgeranyl bacteriochlorophyllide b + Diphosphate (R11517, EC 2.5.1.133). Catalysed by chlorophyll/bacteriochlorophyll a synthase: chlG.
* Bacteriochlorophyllide a => Geranylgeranyl bacteriochlorophyllide a. Geranylgeranyl diphosphate + Bacteriochlorophyllide a <=> Geranylgeranyl bacteriochlorophyllide a + Diphosphate (R11514, EC 2.5.1.133). Catalysed by chlorophyll/bacteriochlorophyll a synthase: chlG.
* Chlorophyllide => 3-Hydroxyethylchlorophyllide a. Chlorophyllide + H2O <=> 3-Hydroxyethylchlorophyllide a (R09059, EC 4.2.1.165). Catalysed by 3-vinyl bacteriochlorophyllide hydratase: bchF.
* 3-Hydroxyethylchlorophyllide a => 3-Hydroxyethylbacteriochlorophyllide a. 3-Hydroxyethylchlorophyllide a + 2 Reduced ferredoxin + ATP + H2O + 2 H+ <=> 3-Hydroxyethylbacteriochlorophyllide a + 2 Oxidized ferredoxin + ADP + Orthophosphate (R09060, EC 1.3.7.15). Catalysed by 3,8-divinyl chlorophyllide a/chlorophyllide a reductase subunit X: R0137_14555; 3,8-divinyl chlorophyllide a/chlorophyllide a reductase subunit Y: bchY; 3,8-divinyl chlorophyllide a/chlorophyllide a reductase subunit Z: bchZ.
* Chlorophyllide b => Chlorophyll b. Chlorophyllide b + Phytyl diphosphate <=> Chlorophyll b + Diphosphate (R09067, EC 2.5.1.62). Catalysed by chlorophyll/bacteriochlorophyll a synthase: chlG.
* Protochlorophyllide => Chlorophyllide. Chlorophyllide + Oxidized ferredoxin + 2 ADP + 2 Orthophosphate <=> Protochlorophyllide + Reduced ferredoxin + 2 ATP + 2 H2O (R06282, EC 1.3.7.7). Catalysed by light-independent protochlorophyllide reductase subunit L: bchL (R0137_14470); light-independent protochlorophyllide reductase subunit N: R0137_14455; light-independent protochlorophyllide reductase subunit B: bchB (R0137_14460).
* Fe2+ => Fe3+. Oxygen + 4 Fe2+ + 4 H+ <=> 4 Fe3+ + 2 H2O (R00078, EC 1.16.3.1). Catalysed by bacterioferritin: bfr (R0137_04990).
* Heme => Heme O. Heme + H2O + trans,trans-Farnesyl diphosphate <=> Heme O + Diphosphate (R07411, EC 2.5.1.141). Catalysed by heme o synthase: cyoE (R0137_02275).
* Cob(I)alamin => Cobamide coenzyme. ATP + Cob(I)alamin <=> Triphosphate + Cobamide coenzyme (R01492, EC 2.5.1.17). Catalysed by cob(I)alamin adenosyltransferase: cobO.
* Cobinamide => Adenosyl cobinamide. ATP + Cobinamide <=> Triphosphate + Adenosyl cobinamide (R07268, EC 2.5.1.17). Catalysed by cob(I)alamin adenosyltransferase: cobO.

This pathway is Porphyrin metabolism - Congregibacter brevis.
KEGG pathway cbrv00860
Class: Metabolism > Metabolism of cofactors and vitamins

Modules complete in this genome:
* Heme biosynthesis, plants and bacteria, glutamate => heme (M00121)
